One carbon pool by folate - Aeromonas encheleia
KEGG pathway ael00670
Organism: Aeromonas encheleia (Prokaryotes > Bacteria > other Gammaproteobacteria > Aeromonas)
Genes are placed on KEGG's reference pathway by orthology. The organism may not use every step.
Class: Metabolism > Metabolism of cofactors and vitamins

C1-unit interconversion, prokaryotes (module M00140, complete in this genome):
1) Tetrahydrofolate <=> 5,10-Methylenetetrahydrofolate. 5,10-Methylenetetrahydrofolate + Glycine + H2O <=> Tetrahydrofolate + L-Serine (R00945, EC 2.1.2.1). Catalysed by glycine hydroxymethyltransferase: glyA (NCTC12917_00995).
2) 5,10-Methylenetetrahydrofolate <=> 5,10-Methenyltetrahydrofolate. 5,10-Methylenetetrahydrofolate + NADP+ <=> 5,10-Methenyltetrahydrofolate + NADPH (R01220, EC 1.5.1.5). Catalysed by methylenetetrahydrofolate dehydrogenase (NADP+) / methenyltetrahydrofolate cyclohydrolase: folD (NCTC12917_02327).
3) 5,10-Methenyltetrahydrofolate <=> 10-Formyltetrahydrofolate. 5,10-Methenyltetrahydrofolate + H2O <=> 10-Formyltetrahydrofolate + H+ (R01655, EC 3.5.4.9). Catalysed by methylenetetrahydrofolate dehydrogenase (NADP+) / methenyltetrahydrofolate cyclohydrolase: folD.
4) 10-Formyltetrahydrofolate <=> Tetrahydrofolate. Tetrahydrofolate + Formate + ATP <=> ADP + Orthophosphate + 10-Formyltetrahydrofolate (R00943, EC 6.3.4.3). Catalysed by formate--tetrahydrofolate ligase: fhs (NCTC12917_01463).

Methionine degradation (module M00035, partly present):
1) L-Methionine => S-Adenosyl-L-methionine. Orthophosphate + Diphosphate + S-Adenosyl-L-methionine <=> ATP + L-Methionine + H2O (R00177, EC 2.5.1.6). Catalysed by S-adenosylmethionine synthetase: metK (NCTC12917_01189).
2) S-Adenosyl-L-methionine => S-Adenosyl-L-homocysteine. S-Adenosyl-L-methionine + DNA cytosine <=> S-Adenosyl-L-homocysteine + 5-Methylcytosine in DNA (R04858, EC 2.1.1.37). Catalysed by DNA (cytosine-5)-methyltransferase 1: haeIIIM (NCTC12917_02596), NCTC12917_02652.
3) S-Adenosyl-L-homocysteine => L-Homocysteine. S-Adenosyl-L-homocysteine + H2O <=> Adenosine + L-Homocysteine (R00192, EC 3.13.2.1). Catalysed by adenosylhomocysteinase: ahcY (NCTC12917_01468).
4) L-Serine + L-Homocysteine => L-Cystathionine. Reaction R01290. No gene is listed for this step.

Further reactions:
  5-Methyltetrahydrofolate <=> Tetrahydrofolate. 5-Methyltetrahydrofolate + L-Homocysteine <=> Tetrahydrofolate + L-Methionine (R00946, EC 2.1.1.13). Catalysed by 5-methyltetrahydrofolate--homocysteine methyltransferase: metH (NCTC12917_00344).
  Tetrahydrofolate <=> 5,10-Methylenetetrahydrofolate. [Protein]-S8-aminomethyldihydrolipoyllysine + Tetrahydrofolate <=> Dihydrolipoylprotein + 5,10-Methylenetetrahydrofolate + Ammonia (R04125, EC 2.1.2.10). Catalysed by glycine cleavage system T protein (aminomethyltransferase): gcvT (NCTC12917_02437).
  5,10-Methylenetetrahydrofolate <=> Dihydrofolate. dUMP + 5,10-Methylenetetrahydrofolate <=> Dihydrofolate + dTMP (R02101, EC 2.1.1.45). Catalysed by thymidylate synthase: thyA (NCTC12917_00614).
  Dihydrofolate <=> Tetrahydrofolate. Tetrahydrofolate + NAD+ <=> Dihydrofolate + NADH + H+ (R00936, EC 1.5.1.3). Catalysed by dihydrofolate reductase: folA (NCTC12917_00957); dihydromonapterin reductase / dihydrofolate reductase: folM (NCTC12917_00211).
  Dihydrofolate <=> Tetrahydrofolate. Tetrahydrofolate + NADP+ <=> Dihydrofolate + NADPH + H+ (R00939, EC 1.5.1.3). Catalysed by dihydrofolate reductase: folA; dihydromonapterin reductase / dihydrofolate reductase: folM.
  5,10-Methylenetetrahydrofolate => 5-Methyltetrahydrofolate. 5-Methyltetrahydrofolate + NAD+ <=> 5,10-Methylenetetrahydrofolate + NADH + H+ (R07168, EC 1.5.1.54). Catalysed by methylenetetrahydrofolate reductase (NADH): metF (NCTC12917_03893).
  5,10-Methenyltetrahydrofolate => Folinic acid. Folinic acid <=> 5,10-Methenyltetrahydrofolate + H2O (R02300, EC 2.1.2.10). Catalysed by glycine cleavage system T protein (aminomethyltransferase): gcvT.
  Folinic acid => 5,10-Methenyltetrahydrofolate. ATP + Folinic acid + H+ <=> ADP + Orthophosphate + 5,10-Methenyltetrahydrofolate (R02301, EC 6.3.3.2). Catalysed by 5-formyltetrahydrofolate cyclo-ligase: ygfA (NCTC12917_02560).
  5,10-Methenyltetrahydrofolate => Tetrahydrofolate. 5'-Phosphoribosylglycinamide + 5,10-Methenyltetrahydrofolate + H2O <=> 5'-Phosphoribosyl-N-formylglycinamide + Tetrahydrofolate (R04326, EC 2.1.2.2). Catalysed by phosphoribosylglycinamide formyltransferase 1: purN (NCTC12917_02755).
  10-Formyltetrahydrofolate => Tetrahydrofolate. 10-Formyltetrahydrofolate + H2O <=> Formate + Tetrahydrofolate (R00944, EC 3.5.1.10). Catalysed by formyltetrahydrofolate deformylase: purU (NCTC12917_03089).
  10-Formyltetrahydrofolate <=> Tetrahydrofolate. 10-Formyltetrahydrofolate + 5'-Phosphoribosylglycinamide <=> Tetrahydrofolate + 5'-Phosphoribosyl-N-formylglycinamide (R04325, EC 2.1.2.2). Catalysed by phosphoribosylglycinamide formyltransferase 1: purN.
  10-Formyltetrahydrofolate <=> Tetrahydrofolate. 10-Formyltetrahydrofolate + 1-(5'-Phosphoribosyl)-5-amino-4-imidazolecarboxamide <=> Tetrahydrofolate + 1-(5'-Phosphoribosyl)-5-formamido-4-imidazolecarboxamide (R04560, EC 2.1.2.3). Catalysed by phosphoribosylaminoimidazolecarboxamide formyltransferase / IMP cyclohydrolase: purH (NCTC12917_03552).
  Folate => Tetrahydrofolate. Tetrahydrofolate + 2 NAD+ <=> Folate + 2 NADH + 2 H+ (R00937, EC 1.5.1.3). Catalysed by dihydrofolate reductase: folA.
  Folate => Tetrahydrofolate. Tetrahydrofolate + 2 NADP+ <=> Folate + 2 NADPH + 2 H+ (R00940, EC 1.5.1.3). Catalysed by dihydrofolate reductase: folA.
  Folate <=> Dihydrofolate. Dihydrofolate + NAD+ <=> Folate + NADH + H+ (R02235, EC 1.5.1.3). Catalysed by dihydrofolate reductase: folA.
  Folate <=> Dihydrofolate. Dihydrofolate + NADP+ <=> Folate + NADPH + H+ (R02236, EC 1.5.1.3). Catalysed by dihydrofolate reductase: folA.

Other genes on the map:
  gcvP (NCTC12917_02435): glycine dehydrogenase [K00281; EC 1.4.4.2]
  lpdA (NCTC12917_03760): dihydrolipoamide dehydrogenase [K00382; EC 1.8.1.4]
  gcvH (NCTC12917_02436): glycine cleavage system protein H [K02437]

Modules complete in this genome:
  Tetrahydrofolate biosynthesis, GTP => THF (M00126)
  C1-unit interconversion, prokaryotes (M00140)
  Glycine cleavage system (M00621)
